Glycerol degradation via glycerol kinase pathway in Hemisphaericaspora subhashii

Class: Polyol metabolism. Proteins placed by automatic annotation (unreviewed entries).

Other members. Genes: J8A68_000660 (A0A8J5QHK9)
